Carbon fixation in photosynthetic organisms - Acinetobacter colistiniresistens
KEGG pathway acoi00710
Organism: Acinetobacter colistiniresistens (Prokaryotes > Bacteria > other Gammaproteobacteria > Acinetobacter)
The steps and any description are KEGG's general ones. This genome's genes are matched to them by orthology.
Class: Metabolism > Energy metabolism

## CAM (Crassulacean acid metabolism), dark (module M00168, complete in this genome)
1) Phosphoenolpyruvate + CO2 => Oxaloacetate. Orthophosphate + Oxaloacetate <=> H2O + Phosphoenolpyruvate + CO2 (R00345, EC 4.1.1.31). Catalysed by phosphoenolpyruvate carboxylase: ppc (NQU59_03605).
2) Oxaloacetate => (S)-Malate. (S)-Malate + NAD+ <=> Oxaloacetate + NADH + H+ (R00342, EC 1.1.1.37). Catalysed by malate dehydrogenase: NQU59_00875.

## Reductive pentose phosphate cycle (Calvin cycle) (module M00165, partly present)
1) CO2 + D-Ribulose 1,5-bisphosphate => 3-Phospho-D-glycerate. Reaction R00024. No gene is listed for this step.
2) 3-Phospho-D-glycerate => 3-Phospho-D-glyceroyl phosphate. ATP + 3-Phospho-D-glycerate <=> ADP + 3-Phospho-D-glyceroyl phosphate (R01512, EC 2.7.2.3). Catalysed by phosphoglycerate kinase: NQU59_10830.
3) 3-Phospho-D-glyceroyl phosphate => D-Glyceraldehyde 3-phosphate. D-Glyceraldehyde 3-phosphate + Orthophosphate + NAD+ <=> 3-Phospho-D-glyceroyl phosphate + NADH + H+ (R01061, EC 1.2.1.12). Catalysed by glyceraldehyde 3-phosphate dehydrogenase (phosphorylating): NQU59_09110, NQU59_15470.
4) D-Glyceraldehyde 3-phosphate <=> Glycerone phosphate (R01015, EC 5.3.1.1). Catalysed by triosephosphate isomerase (TIM): tpiA (NQU59_01680).
5) D-Glyceraldehyde 3-phosphate + Glycerone phosphate => D-Fructose 1,6-bisphosphate. D-Fructose 1,6-bisphosphate <=> Glycerone phosphate + D-Glyceraldehyde 3-phosphate (R01068, EC 4.1.2.13). Catalysed by fructose-bisphosphate aldolase, class II: fba (NQU59_13915).
6) D-Fructose 1,6-bisphosphate => D-Fructose 6-phosphate. D-Fructose 1,6-bisphosphate + H2O <=> D-Fructose 6-phosphate + Orthophosphate (R00762, EC 3.1.3.11). Catalysed by fructose-1,6-bisphosphatase I: NQU59_16015.
7) D-Fructose 6-phosphate + D-Glyceraldehyde 3-phosphate <=> D-Erythrose 4-phosphate + D-Xylulose 5-phosphate (R01067, EC 2.2.1.1). Catalysed by transketolase: tkt (NQU59_11440).
8) D-Erythrose 4-phosphate + Glycerone phosphate => Sedoheptulose 1,7-bisphosphate. Sedoheptulose 1,7-bisphosphate <=> Glycerone phosphate + D-Erythrose 4-phosphate (R01829, EC 4.1.2.13). Catalysed by fructose-bisphosphate aldolase, class II: fba.
9) From the product of step 7: D-Erythrose 4-phosphate + D-Fructose 6-phosphate => Sedoheptulose 7-phosphate + D-Glyceraldehyde 3-phosphate. Sedoheptulose 7-phosphate + D-Glyceraldehyde 3-phosphate <=> D-Erythrose 4-phosphate + D-Fructose 6-phosphate (R08575, EC 2.2.1.2). Catalysed by transaldolase: tal (NQU59_10615).
10) From the product of step 8: Sedoheptulose 1,7-bisphosphate => Sedoheptulose 7-phosphate. Reaction R01845. No gene is listed for this step.
11) Sedoheptulose 7-phosphate + D-Glyceraldehyde 3-phosphate <=> D-Ribose 5-phosphate + D-Xylulose 5-phosphate (R01641, EC 2.2.1.1). Catalysed by transketolase: tkt.
12) D-Ribose 5-phosphate <=> D-Ribulose 5-phosphate (R01056, EC 5.3.1.6). Catalysed by ribose 5-phosphate isomerase A: rpiA (NQU59_13500).
13) From the product of step 11: D-Xylulose 5-phosphate => D-Ribulose 5-phosphate. D-Ribulose 5-phosphate <=> D-Xylulose 5-phosphate (R01529, EC 5.1.3.1). Catalysed by ribulose-phosphate 3-epimerase: rpe (NQU59_18425).
14) D-Ribulose 5-phosphate => D-Ribulose 1,5-bisphosphate. Reaction R01523. No gene is listed for this step.

## Further reactions
* (S)-Malate <=> Pyruvate + CO2. (S)-Malate + NADP+ <=> Pyruvate + CO2 + NADPH + H+ (R00216, EC 1.1.1.40). Catalysed by malate dehydrogenase (oxaloacetate-decarboxylating)(NADP+): NQU59_15715.

## Modules complete in this genome
* CAM (Crassulacean acid metabolism), dark (M00168)
